Amino sugar and nucleotide sugar metabolism in unclassified Ruminococcaceae (metagenomic species pangenome msp_1002)
Subsystem of Gut microbiome atlas model msp_1002, a genome-scale metabolic model of unclassified Ruminococcaceae (metagenomic species pangenome msp_1002). It holds 19 reactions.
The model file names no subsystems; reactions are grouped by the subsystem or pathway that their identifiers have in BiGG, VMH, KEGG or MetaCyc, so a group may be only a fragment of its pathway.

reaction | equation | compartment | EC | gene rule | PMID
Hexosaminidase | H2O + Chitobiose -> 2 N-Acetyl-D-glucosamine | cytosol | 3.2.1.52 | - | -
CTP:N-acylneuraminate cytidylyltransferase | CTP + Neu5Ac -> PPi + CMP-N-acetylneuraminate | cytosol | 2.7.7.43 | - | -
N-Acetylneuraminate pyruvate-lyase | Neu5Ac <-> Pyruvate + N-Acetyl-D-mannosamine | cytosol | 4.1.3.3 | - | -
ATP:D-galacturonate 1-phosphotransferase | ATP + D-Galacturonate -> ADP + D-Galacturonate 1-phosphate | cytosol | 2.7.1.44 | - | -
D-Glucosamine 1-phosphate 1,6-phosphomutase | D-Glucosamine1-phosphate <-> D-Glucosamine phosphate | cytosol | 5.4.2.10, 5.4.2.2 | - | -
D-Glucosamine-6-phosphate ketol-isomerase(deaminating) | H2O + D-Glucosamine phosphate <-> NH3 + D-fructose-6-phosphate | cytosol | 3.5.99.6 | - | -
Acetyl-CoA:D-glucosamine-6-phosphate N-acetyltransferase | Acetyl-CoA + D-Glucosamine phosphate -> CoA + H+ + N-Acetyl-D-glucosamine 6-phosphate | cytosol | 2.3.1.4 | - | -
N-Acetyl-D-glucosamine-6-phosphate amidohydrolase | H2O + N-Acetyl-D-glucosamine 6-phosphate -> Acetate + D-Glucosamine phosphate | cytosol | 3.5.1.25 | - | -
N-Acetyl-D-glucosamine 6-phosphate 2-epimerase | N-Acetyl-D-glucosamine 6-phosphate <-> N-Acetylmannosamine 6-phosphate | cytosol | 5.1.3.9 | - | -
CTP:N-acylneuraminate cytidylyltransferase | CTP + NeuNGc -> PPi + CMP-NeuNGc | cytosol | 2.7.7.43 | - | -
Acetyl-CoA:D-glucosamine-1-phosphate N-acetyltransferase | Acetyl-CoA + D-Glucosamine1-phosphate -> CoA + H+ + N-Acetyl-D-glucosamine1-phosphate | cytosol | 2.3.1.157, 2.3.1.4 | - | -
UTP:N-acetyl-alpha-D-glucosamine-1-phosphate uridylyltransferase | UTP + N-Acetyl-D-glucosamine1-phosphate <-> PPi + UDP-N-acetylglucosamine | cytosol | 2.7.7.23 | - | -
UDP-N-acetyl-D-glucosamine 2-epimerase | UDP-N-acetylglucosamine <-> UDP-N-acetyl-D-mannosamine | cytosol | 5.1.3.14 | - | -
rxn01953 | H2O + UDP-N-acetyl-D-mannosamine -> UDP + N-Acetyl-D-mannosamine | cytosol | 3.1.4.-, 5.1.3.14 | - | -
Phosphoenolpyruvate:UDP-N-acetyl-D-glucosamine | UDP-N-acetylglucosamine + Phosphoenolpyruvate <-> Phosphate + H+ + UDP-N-acetylglucosamine enolpyruvate | cytosol | 2.5.1.7 | - | -
UDP-N-acetylmuramate:NADP+ oxidoreductase | NADH + H+ + UDP-N-acetylglucosamine enolpyruvate -> NAD + UDP-MurNAc | cytosol | 1.1.1.158 | - | -
UDP-N-acetylmuramate:NADP+ oxidoreductase | NADPH + H+ + UDP-N-acetylglucosamine enolpyruvate -> NADP + UDP-MurNAc | cytosol | 1.1.1.158 | - | -
rxn07476 | Undecaprenylphosphate + UDP-L-Ara4FN <-> UDP + Undecaprenyl phosphate alpha-L-Ara4FN | cytosol | 2.7.8.- | - | -
N-acetylmuramate 6-phosphate hydrolase | H2O + MurNAc 6-phosphate -> D-Lactate + N-Acetyl-D-glucosamine 6-phosphate | cytosol | 4.2.1.126 | - | -